Methane metabolism - Serratia ficaria
KEGG pathway sfj00680
Organism: Serratia ficaria (Prokaryotes > Bacteria > Enterobacteria > Serratia)
Projected from a reference pathway through KEGG orthologs, so not all of it need apply to this organism.
Class: Metabolism > Energy metabolism

Methane is metabolized principally by methanotrophs and methanogens in the global carbon cycle. Methanotrophs consume methane as the only source of carbon, while methanogens produce methane as a metabolic byproduct. Methylotrophs, which are microorganisms that can obtain energy for growth by oxidizing one-carbon compounds, such as methanol and methane, are situated between methanotrophs and methanogens. Methanogens can obtain energy for growth by converting a limited number of substrates to methane under anaerobic conditions. Three types of methanogenic pathways are known: CO2 to methane, methanol to methane, and acetate to methane. Methanogens use 2-mercaptoethanesulfonate (CoM; coenzyme M) as the terminal methyl carrier in methanogenesis and have four enzymes for CoM biosynthesis. Coenzyme B-Coenzyme M heterodisulfide reductase (Hdr), requiring for the final reaction steps of methanogenic pathway, is divided into two types: cytoplasmic HdrABC in most methanogens and membrane-bound HdrED in Methanosarcina species. In methanotrophs and methyltrophs methane is oxidized to form formaldehyde, which is at the diverging point for further oxidation to CO2 for energy source and assimilation for biosynthesis. There are three pathways that convert formaldehyde to C2 or C3 compounds: serine pathway, ribulose monophosphate pathway, and xylulose monophosphate pathway. The first two pathways are found in prokaryotes and the third is found in yeast. As a special case of methylotrophs, various amines can be used as carbon sources in trimethylamine metabolism.

[Serine biosynthesis, glycerate-3P => serine (module M00020, complete in this genome)]
(1) 3-Phospho-D-glycerate => 3-Phosphonooxypyruvate. 3-Phospho-D-glycerate + NAD+ <=> 3-Phosphonooxypyruvate + NADH + H+ (R01513, EC 1.1.1.95). Catalysed by D-3-phosphoglycerate dehydrogenase / 2-oxoglutarate reductase: serA (SAMEA4384070_4051).
(2) 3-Phosphonooxypyruvate => O-Phospho-L-serine. O-Phospho-L-serine + 2-Oxoglutarate <=> 3-Phosphonooxypyruvate + L-Glutamate (R04173, EC 2.6.1.52). Catalysed by phosphoserine aminotransferase: serC (SAMEA4384070_1745).
(3) O-Phospho-L-serine => L-Serine. O-Phospho-L-serine + H2O <=> L-Serine + Orthophosphate (R00582, EC 3.1.3.3). Catalysed by phosphoserine phosphatase: serB_1 (SAMEA4384070_0694).

[Formaldehyde assimilation, xylulose monophosphate pathway (module M00344, partly present)]
(1) Formaldehyde => Glycerone. Reaction R01440. No gene is listed for this step.
(2) Glycerone => Glycerone phosphate. Reaction R01011. No gene is listed for this step.
(3) Glycerone phosphate <=> D-Fructose 1,6-bisphosphate. D-Fructose 1,6-bisphosphate <=> Glycerone phosphate + D-Glyceraldehyde 3-phosphate (R01068, EC 4.1.2.13). Catalysed by fructose-bisphosphate aldolase, class II: fbaA_1 (SAMEA4384070_2324), fbaA_2 (SAMEA4384070_4059); fructose-bisphosphate aldolase, class I: fbaB (SAMEA4384070_3686).
(4) D-Fructose 1,6-bisphosphate => D-Fructose 6-phosphate. D-Fructose 1,6-bisphosphate + H2O <=> D-Fructose 6-phosphate + Orthophosphate (R00762, EC 3.1.3.11). Catalysed by fructose-1,6-bisphosphatase II: glpX (SAMEA4384070_4733); fructose-1,6-bisphosphatase I: fbp (SAMEA4384070_0483).

[Further reactions]
Glycine => L-Serine. 5,10-Methylenetetrahydrofolate + Glycine + H2O <=> Tetrahydrofolate + L-Serine (R00945, EC 2.1.2.1). Catalysed by glycine hydroxymethyltransferase: glyA (SAMEA4384070_3748).
2-Phospho-D-glycerate <=> Phosphoenolpyruvate. 2-Phospho-D-glycerate <=> Phosphoenolpyruvate + H2O (R00658, EC 4.2.1.11). Catalysed by enolase 1/2/3: eno (SAMEA4384070_0827).
Phosphoenolpyruvate => Oxaloacetate. Orthophosphate + Oxaloacetate <=> H2O + Phosphoenolpyruvate + CO2 (R00345, EC 4.1.1.31). Catalysed by phosphoenolpyruvate carboxylase: ppc (SAMEA4384070_4717).
Oxaloacetate => (S)-Malate. (S)-Malate + NAD+ <=> Oxaloacetate + NADH + H+ (R00342, EC 1.1.1.37). Catalysed by malate dehydrogenase: mdh (SAMEA4384070_0488).
Acetate <=> Acetyl phosphate. ATP + Acetate <=> ADP + Acetyl phosphate (R00315, EC 2.7.2.1). Catalysed by acetate kinase: ackA (SAMEA4384070_3432).
Acetyl phosphate <=> Acetyl-CoA. Acetyl-CoA + Orthophosphate <=> CoA + Acetyl phosphate (R00230, EC 2.3.1.8). Catalysed by phosphate acetyltransferase: pta (SAMEA4384070_3433).
Acetate <=> Acetyl-CoA. ATP + Acetate + CoA <=> AMP + Diphosphate + Acetyl-CoA (R00235, EC 6.2.1.1). Catalysed by acetyl-CoA synthetase: acs (SAMEA4384070_0292).
(2R)-3-Sulfolactate => 3-Sulfopyruvate. (2R)-3-Sulfolactate + NAD+ <=> 3-Sulfopyruvate + NADH + H+ (R07136, EC 1.1.1.37). Catalysed by malate dehydrogenase: mdh.
D-Fructose 6-phosphate => D-Fructose 1,6-bisphosphate. ATP + D-Fructose 6-phosphate <=> ADP + D-Fructose 1,6-bisphosphate (R00756, EC 2.7.1.11). Catalysed by 6-phosphofructokinase 1: pfkA_1 (SAMEA4384070_2327), pfkA_2 (SAMEA4384070_4741).
L-Serine => 5,10-Methylenetetrahydromethanopterin. L-Serine + 5,6,7,8-Tetrahydromethanopterin <=> 5,10-Methylenetetrahydromethanopterin + Glycine + H2O (R09099, EC 2.1.2.1). Catalysed by glycine hydroxymethyltransferase: glyA.
2-Phospho-D-glycerate <=> 3-Phospho-D-glycerate (R01518, EC 5.4.2.11, 5.4.2.12). Catalysed by 2,3-bisphosphoglycerate-dependent phosphoglycerate mutase: gpmA (SAMEA4384070_1346); 2,3-bisphosphoglycerate-independent phosphoglycerate mutase: gpmI (SAMEA4384070_4753); 2,3-bisphosphoglycerate-dependent phosphoglycerate mutase: cobC (SAMEA4384070_0706).
Formate => CO2. Formate + NAD+ <=> H+ + CO2 + NADH (R00519, EC 1.17.1.9). Catalysed by formate dehydrogenase iron-sulfur subunit: fdoH (SAMEA4384070_0050); formate dehydrogenase subunit gamma: fdoI (SAMEA4384070_0051).
Pyruvate => Phosphoenolpyruvate. ATP + Pyruvate + H2O <=> AMP + Phosphoenolpyruvate + Orthophosphate (R00199, EC 2.7.9.2). Catalysed by pyruvate, water dikinase: ppsA (SAMEA4384070_2232).
S-(Hydroxymethyl)glutathione => S-Formylglutathione. S-(Hydroxymethyl)glutathione + NAD+ <=> S-Formylglutathione + NADH + H+ (R06983, EC 1.1.1.284). Catalysed by S-(hydroxymethyl)glutathione dehydrogenase / alcohol dehydrogenase: frmA (SAMEA4384070_1594).
S-Formylglutathione => Formate. S-Formylglutathione + H2O <=> Formate + Glutathione (R00527, EC 3.1.2.12). Catalysed by S-formylglutathione hydrolase: yeiG (SAMEA4384070_1593).
Trimethylamine N-oxide => Trimethylamine. Trimethylamine + 2 Ferricytochrome c + H2O <=> Trimethylamine N-oxide + 2 Ferrocytochrome c + 2 H+ (R02560, EC 1.7.2.3). Catalysed by trimethylamine-N-oxide reductase (cytochrome c): dmsA (SAMEA4384070_3346).

[Other genes on the map]
torC (SAMEA4384070_3345): Cytochrome c-type protein TorC [K03532]

[Compounds on the reference map, across all species]
CO2; Pyruvate; Acetyl-CoA; Acetate; Oxaloacetate; Glycine; Glyoxylate; Formate; L-Serine; Formaldehyde; Phosphoenolpyruvate; L-Tyrosine; D-Fructose 6-phosphate; Tetrahydrofolate; Glycerone phosphate; D-Glyceraldehyde 3-phosphate; Methanol; 5,10-Methylenetetrahydrofolate; (S)-Malate; Hydroxypyruvate; Glycerone; 3-Phospho-D-glycerate; D-Ribulose 5-phosphate; Methylamine; Acetyl phosphate; D-Xylulose 5-phosphate; CO; D-Glycerate; 2-Oxoadipate; D-Fructose 1,6-bisphosphate; Tyramine; Dimethylamine; Trimethylamine; Sulfoacetaldehyde; 2-Phospho-D-glycerate; Methanofuran; Coenzyme F420; Formylmethanofuran; O-Phospho-L-serine; S-Formylglutathione; N-Methyl-L-glutamate; Reduced coenzyme F420; Trimethylamine N-oxide; 5,6,7,8-Tetrahydromethanopterin; 5-Formyl-5,6,7,8-tetrahydromethanopterin; Methane; 3-Phosphonooxypyruvate; Coenzyme M; 2-(Methylthio)ethanesulfonate; 5,10-Methenyltetrahydromethanopterin; L-Malyl-CoA; 5,10-Methylenetetrahydromethanopterin; 5-Methyl-5,6,7,8-tetrahydromethanopterin; Coenzyme B; 5-Amino-6-(1-D-ribitylamino)uracil; Coenzyme M 7-mercaptoheptanoylthreonine-phosphate heterodisulfide; 3-Sulfopyruvate; D-arabino-Hex-3-ulose 6-phosphate; (2R)-O-Phospho-3-sulfolactate; (2R)-3-Sulfolactate; S-(Hydroxymethyl)glutathione; (R)-(Homo)2-citrate; 2-Oxopimelate; 2-Oxosuberate; 7-Oxoheptanoic acid; 7-Mercaptoheptanoic acid; 7-Mercaptoheptanoylthreonine; (-)-threo-Iso(homo)2-citrate; (R)-(Homo)3-citrate; (-)-threo-Iso(homo)3-citrate; 5-Methyl-H4SPT; Tetrahydrosarcinapterin; Coenzyme F420-3; Coenzyme F420-1; Coenzyme F420-0; 7,8-Didemethyl-8-hydroxy-5-deazariboflavin; (2S)-Lactyl-2-diphospho-5'-guanosine; (2S)-2-Phospholactate; cis-(Homo)2-aconitate; cis-(Homo)3-aconitate; gamma-Glutamyltyramine; (5-Formylfuran-3-yl)methyl phosphate; [5-(Aminomethyl)furan-3-yl]methyl phosphate; [5-(Aminomethyl)furan-3-yl]methyl diphosphate; (4-{4-[2-(gamma-L-Glutamylamino)ethyl]phenoxymethyl}furan-2-yl)methanamine; 5-Amino-5-(4-hydroxybenzyl)-6-(D-ribitylimino)-5,6-dihydrouracil; Dehydro coenzyme F420-0; Enolpyruvoyl-2-diphospho-5'-guanosine

[Modules complete in this genome]
Serine biosynthesis, glycerate-3P => serine (M00020)

[Related pathways]
Glycolysis / Gluconeogenesis; Pentose phosphate pathway; Glycine, serine and threonine metabolism; Lysine biosynthesis; Glyoxylate and dicarboxylate metabolism; Other carbon fixation pathways; Riboflavin metabolism; Folate biosynthesis; Nitrogen metabolism; Sulfur metabolism
